One subsystem of EMBL GEMs Microbacterium ketosireducens DSM 12510, a genome-scale metabolic model of Microbacterium ketosireducens DSM 12510: 24 reactions and 31 genes.
The model file names no subsystems; reactions are grouped by the subsystem or pathway that their identifiers have in BiGG, VMH, KEGG or MetaCyc, so a group may be only a fragment of its pathway.

1. Alcohol dehydrogenase (ethanol, NADP), EC 1.1.1.1, 1.1.1.184, 1.1.1.2
   Ethanol + NADP+ <=> Acetaldehyde + H+ + NADPH  (cytosol)
   Genes: WP_045275386.1

2. Enolase, EC 4.2.1.11
   D-Glycerate 2-phosphate <=> H2O + Phosphoenolpyruvate  (cytosol)
   Genes: WP_045275716.1

3. Pyruvate kinase, EC 2.7.1.40
   ADP + H+ + Phosphoenolpyruvate => ATP + Pyruvate  (cytosol)
   Genes: WP_045276803.1 or WP_045276905.1

4. L-lactate dehydrogenase, EC 1.1.1.27
   L-Lactate + NAD+ <=> H+ + NADH + Pyruvate  (cytosol)
   Genes: WP_045274860.1 or WP_045275608.1

5. Pyruvate dehydrogenase, EC 2.3.1.12
   CoA + NAD+ + Pyruvate => Acetyl-CoA + CO2 + NADH  (cytosol)
   Genes: WP_045275358.1 and WP_045276808.1 and WP_045276821.1

6. Fructose-bisphosphate aldolase, EC 4.1.2.13
   D-Fructose 1,6-bisphosphate <=> Dihydroxyacetone phosphate + Glyceraldehyde 3-phosphate  (cytosol)
   Genes: WP_045275739.1

7. Triose-phosphate isomerase, EC 5.3.1.1
   Dihydroxyacetone phosphate <=> Glyceraldehyde 3-phosphate  (cytosol)
   Genes: WP_045276999.1 or WP_045277000.1

8. Fructose 6-phosphate aldolase, EC 4.1.2
   D-Fructose 6-phosphate <=> Dihydroxyacetone + Glyceraldehyde 3-phosphate  (cytosol)

9. Glyceraldehyde-3-phosphate dehydrogenase, EC 1.2.1.59
   Glyceraldehyde 3-phosphate + NAD+ + Phosphate <=> 3-Phospho-D-glyceroyl phosphate + H+ + NADH  (cytosol)
   Genes: WP_045277001.1

10. Phosphoglycerate kinase, EC 2.7.2.3
   3-Phospho-D-glycerate + ATP <=> 3-Phospho-D-glyceroyl phosphate + ADP  (cytosol)
   Genes: WP_045277000.1

11. Fructose-bisphosphatase, EC 3.1.3.11
   D-Fructose 1,6-bisphosphate + H2O => D-Fructose 6-phosphate + Phosphate  (cytosol)
   Genes: WP_045275740.1 or WP_084613598.1

12. Glucose 6 phosphate isomerase, EC 5.3.1.9
   Beta D glucose 6 phosphate <=> D-Fructose 6-phosphate  (cytosol)
   Genes: WP_045276993.1

13. Glucose-6-phosphate isomerase, EC 5.3.1.9
   D-Glucose 6-phosphate <=> D-Fructose 6-phosphate  (cytosol)
   Genes: WP_045276462.1 or WP_045276993.1

14. Glycine-cleavage complex, EC 1.8.1.4
   NAD+ + Dihydrolipolprotein => H+ + NADH + Lipoylprotein  (cytosol)
   Genes: WP_045275249.1 and WP_045277315.1

15. PEPCK re, EC 4.1.1.32
   GTP + Oxaloacetate => CO2 + GDP + Phosphoenolpyruvate  (cytosol)
   Genes: WP_045275816.1

16. Phosphoglycerate mutase, EC 5.4.2.12
   D-Glycerate 2-phosphate <=> 3-Phospho-D-glycerate  (cytosol)
   Genes: WP_045275227.1 or WP_045277108.1

17. Glucose-6-phosphate phosphatase, EC 3.1.3.9
   D-Glucose 6-phosphate + H2O => D-Glucose + Phosphate  (cytosol)
   Genes: WP_045276463.1

18. Hexokinase (D-glucose:ATP), EC 2.7.1.2
   ATP + D-Glucose => ADP + D-Glucose 6-phosphate + H+  (cytosol)
   Genes: WP_045275369.1 or WP_045276020.1 or WP_084613763.1

19. 1,4-alpha-glucan branching enzyme (glycogen -> bglycogen), EC 2.4.1.18
   Glycogen => Branching glycogen  (cytosol)
   Genes: WP_045276221.1

20. Glycogen phosphorylase, EC 2.4.1.1
   Branching glycogen + Phosphate => D-Glucose 1-phosphate  (cytosol)
   Genes: WP_084613475.1

21. Glucose-1-phosphate adenylyltransferase, EC 2.7.7.27
   ATP + D-Glucose 1-phosphate + H+ => ADPglucose + Diphosphate  (cytosol)
   Genes: WP_045274383.1 or WP_045276966.1

22. Glycogen synthase (ADPGlc), EC 2.4.1.21
   ADPglucose => ADP + Glycogen + H+  (cytosol)

23. Glycogen phosphorylase
   Glycogen + Phosphate => D-Glucose 1-phosphate  (cytosol)
   Genes: WP_045276221.1 or WP_084613475.1

24. Glycogen debranching enzyme (bglycogen -> glycogen), EC 2.4.1.18
   Branching glycogen => Glycogen  (cytosol)
   Genes: WP_045276239.1

Genes: WP_045275386.1, WP_045275716.1, WP_045275739.1, WP_045275740.1, WP_084613598.1, WP_045276993.1, WP_045276463.1, WP_045277001.1, WP_045275249.1, WP_045277315.1, WP_045276221.1, WP_084613475.1, WP_045276239.1, WP_045274383.1, WP_045276966.1, WP_045275369.1, WP_045276020.1, WP_084613763.1, WP_045274860.1, WP_045275608.1, WP_045275358.1, WP_045276808.1, WP_045276821.1, WP_045275816.1, WP_045276462.1, WP_045277000.1, WP_045275227.1, WP_045277108.1, WP_045276803.1, WP_045276905.1, WP_045276999.1

Subsystem: Glycolysis / Gluconeogenesis